MapMan bin: Cytoskeleton organisation > actin and tubulin folding > CCT chaperonin folding complex > subunit beta (CCT2)
Species: Sorghum bicolor
Database: MapMan bin assignment (PLAZA 5.0)
Identifier: 20.3.1.2
Parent bin: Cytoskeleton organisation > actin and tubulin folding > CCT chaperonin folding complex

Genes assigned to this bin (2):
- LOC8072400 (T-complex protein 1 subunit beta)
- Sobic.003G060500
